One subsystem of EMBL GEMs Pseudomonas marincola JCM 14761, a genome-scale metabolic model of Pseudomonas marincola JCM 14761: 19 reactions and 26 genes.
The model file names no subsystems; reactions are grouped by the subsystem or pathway that their identifiers have in BiGG, VMH, KEGG or MetaCyc, so a group may be only a fragment of its pathway.

1. 3-deoxy-D-arabino-heptulosonate 7-phosphate synthetase, EC 2.5.1.54
   D-Erythrose 4-phosphate + H2O + Phosphoenolpyruvate => 2-Dehydro-3-deoxy-D-arabino-heptonate 7-phosphate + Phosphate  (cytosol)
   Genes: WP_069899862.1 or WP_090508500.1

2. 3-dehydroquinate synthase, EC 4.2.3.4
   2-Dehydro-3-deoxy-D-arabino-heptonate 7-phosphate => 3-Dehydroquinate + Phosphate  (cytosol)
   Genes: WP_090510176.1

3. 3-dehydroquinate dehydratase, irreversible, EC 4.2.1.10
   3-Dehydroquinate => 3-Dehydroshikimate + H2O  (cytosol)
   Genes: WP_069898244.1

4. Shikimate dehydrogenase, EC 1.1.1.282
   3-Dehydroshikimate + H+ + NADPH <=> NADP+ + Shikimate  (cytosol)
   Genes: WP_090512562.1

5. Shikimate kinase, EC 2.7.1.71
   ATP + Shikimate => ADP + H+ + Shikimate 5-phosphate  (cytosol)
   Genes: WP_075723228.1

6. 3-phosphoshikimate 1-carboxyvinyltransferase, EC 2.5.1.19
   Phosphoenolpyruvate + Shikimate 5-phosphate <=> 5-O-(1-Carboxyvinyl)-3-phosphoshikimate + Phosphate  (cytosol)
   Genes: WP_090511004.1

7. Chorismate synthase, EC 4.2.3.5
   5-O-(1-Carboxyvinyl)-3-phosphoshikimate => Chorismate + Phosphate  (cytosol)
   Genes: WP_090508488.1

8. Anthranilate synthase, EC 4.1.3.27
   Chorismate + L-Glutamine => Anthranilate + L-Glutamate + H+ + Pyruvate  (cytosol)
   Genes: WP_069902622.1 and WP_090515398.1

9. Anthranilate phosphoribosyltransferase, EC 2.4.2.18
   Anthranilate + 5-Phospho-alpha-D-ribose 1-diphosphate => Diphosphate + N-(5-Phospho-D-ribosyl)anthranilate  (cytosol)
   Genes: WP_069902623.1 or WP_090511981.1

10. Phosphoribosylanthranilate isomerase (irreversible), EC 5.3.1.24
   N-(5-Phospho-D-ribosyl)anthranilate => 1-(2-Carboxyphenylamino)-1-deoxy-D-ribulose 5-phosphate  (cytosol)
   Genes: WP_090508630.1

11. Indole-3-glycerol-phosphate synthase, EC 4.1.1.48
   1-(2-Carboxyphenylamino)-1-deoxy-D-ribulose 5-phosphate + H+ => C'-(3-Indolyl)-glycerol 3-phosphate + CO2 + H2O  (cytosol)
   Genes: WP_090515396.1

12. Tryptophan synthase (indoleglycerol phosphate), EC 4.2.1.20
   C'-(3-Indolyl)-glycerol 3-phosphate + L-Serine => Glyceraldehyde 3-phosphate + H2O + L-Tryptophan  (cytosol)
   Genes: WP_069900085.1 and WP_090512573.1

13. Tryptophan synthase (indoleglycerol phosphate), EC 4.2.1.20
   C'-(3-Indolyl)-glycerol 3-phosphate => Glyceraldehyde 3-phosphate + Indole  (cytosol)
   Genes: WP_069900085.1

14. Tryptophan synthase (indole), EC 4.2.1.20
   Indole + L-Serine => H2O + L-Tryptophan  (cytosol)
   Genes: WP_090512573.1

15. Phenylalanine transaminase, EC 2.6.1.9
   2-Oxoglutarate + L-Phenylalanine <=> L-Glutamate + Phenylpyruvate  (cytosol)
   Genes: WP_069898329.1 or WP_069899820.1 or WP_090508577.1 or WP_090509965.1 or WP_090510422.1 or WP_090510568.1 or WP_090514025.1 or WP_090514149.1 or WP_090515292.1

16. Tyrosine transaminase, EC 2.6.1.1, 2.6.1.5, 2.6.1.57
   2-Oxoglutarate + L-Tyrosine <=> 3-(4-Hydroxyphenyl)pyruvate + L-Glutamate  (cytosol)
   Genes: WP_069899820.1 or WP_090508577.1 or WP_090510422.1 or WP_090510568.1 or WP_090514025.1 or WP_090515292.1

17. Chorismate mutase, EC 5.4.99.5
   Chorismate => Prephenate  (cytosol)
   Genes: WP_069901938.1

18. Prephenate dehydrogenase, EC 1.3.1.12
   NAD+ + Prephenate => 3-(4-Hydroxyphenyl)pyruvate + CO2 + NADH  (cytosol)
   Genes: WP_090511004.1

19. Prephenate dehydratase, EC 4.2.1.91
   H+ + Prephenate => CO2 + H2O + Phenylpyruvate  (cytosol)
   Genes: WP_069901938.1

Subsystem: Tyrosine, Tryptophan, and Phenylalanine Metabolism